Pathway: Nitrogen metabolism - Acetobacterium woodii
KEGG pathway awo00910
Organism: Acetobacterium woodii (Prokaryotes > Bacteria > Clostridia > Acetobacterium)
The steps and any description are KEGG's general ones. This genome's genes are matched to them by orthology.
Class: Metabolism > Energy metabolism

The biological process of the nitrogen cycle is a complex interplay among different microorganisms catalyzing different reactions, where nitrogen is found in various oxidation states ranging from +5 in nitrate to -3 in ammonia. The core nitrogen cycle involves four reduction pathways and two oxidation pathways. Nitrogen fixation is the process of reducing atmospheric molecular nitrogen to ammonia, a biologically useful reduced form incorporated into amino acids and other vital compounds. The ability of fixing atmospheric nitrogen by the nitrogenase enzyme complex is present in restricted prokaryotes (diazotrophs). The other reduction pathways are assimilatory nitrate reduction and dissimilatory nitrate reduction both for conversion to ammonia, and denitrification. Denitrification is a respiration in which nitrate or nitrite is reduced as a terminal electron acceptor under low oxygen or anoxic conditions, producing gaseous nitrogen compounds (N2, NO and N2O) to the atmosphere. The two oxidation pathways are nitrification and anaerobic ammonium oxidation (anammox). Nitrification is the oxidation of ammonia (NH3) with oxygen into nitrite followed by the oxidation of nitrite into nitrate. The first step is performed by ammonia-oxidizing microorganisms (e.g., Nitrosomonas and Nitrosococcus) and the second step by nitrite-oxidizing microorganisms (e.g., Nitrobacter). Anammox is a biochemical process of oxidizing ammonium (NH4+) into dinitrogen gas (N2) using nitrite as an electron acceptor. It occurs in the anammoxosome, a membrane bound compartment inside the cytoplasm, of anammox bacteria (e.g., Planctomycetes).

## Reactions
  Nitrogen => Ammonia. 16 ATP + Nitrogen + 8 Reduced ferredoxin + 8 H+ + 16 H2O <=> 16 Orthophosphate + 16 ADP + 8 Oxidized ferredoxin + 2 Ammonia + Hydrogen (R05185, EC 1.18.6.1). Catalysed by nitrogenase delta subunit: anfG (Awo_c06970); nitrogenase molybdenum-iron protein alpha chain: anfD (Awo_c06980), nifD (Awo_c07910); nitrogenase iron protein NifH: nifH1 (Awo_c00100), anfH (Awo_c07010), nifH2 (Awo_c07940); nitrogenase molybdenum-iron protein beta chain: anfK (Awo_c06960), nifK (Awo_c07900).
  Carbamoyl phosphate => Carbamate. ATP + Carbamate <=> ADP + Carbamoyl phosphate (R01395, EC 2.7.2.2). Catalysed by carbamate kinase: arcC (Awo_c12270).
  Ammonia => L-Glutamine. ATP + L-Glutamate + Ammonia <=> ADP + Orthophosphate + L-Glutamine (R00253, EC 6.3.1.2). Catalysed by glutamine synthetase: glnA1 (Awo_c01900), glnA2 (Awo_c01920), glnA3 (Awo_c06740), glnA4 (Awo_c07170).
  L-Glutamate <=> Ammonia. L-Glutamate + NAD+ + H2O <=> 2-Oxoglutarate + Ammonia + NADH + H+ (R00243, EC 1.4.1.3). Catalysed by glutamate dehydrogenase (NAD(P)+): gdhA (Awo_c03800).
  L-Glutamate <=> Ammonia. L-Glutamate + NADP+ + H2O <=> 2-Oxoglutarate + Ammonia + NADPH + H+ (R00248, EC 1.4.1.13, 1.4.1.3). Catalysed by glutamate dehydrogenase (NAD(P)+): gdhA; glutamate synthase (NADPH) large chain: gltA (Awo_c07380); glutamate synthase (NADPH) small chain: gltB (Awo_c07370), Awo_c27180.
  L-Glutamine => L-Glutamate. 2 L-Glutamate + NADP+ <=> L-Glutamine + 2-Oxoglutarate + NADPH + H+ (R00114, EC 1.4.1.13). Catalysed by glutamate synthase (NADPH) large chain: gltA; glutamate synthase (NADPH) small chain: gltB, Awo_c27180.
  CO2 => HCO3-. HCO3- + H+ <=> CO2 + H2O (R10092, EC 4.2.1.1). Catalysed by carbonic anhydrase: cynT (Awo_c05870); carbonic anhydrase: Awo_c08510.
  Hydroxylamine => Ammonia. Ammonia + NAD+ + H2O <=> Hydroxylamine + NADH + H+ (R00143, EC 1.7.99.1). Catalysed by hydroxylamine reductase: hcp (Awo_c17690).
  2-Nitropropane => Nitrite. Ethylnitronate + Oxygen + Reduced FMN <=> Acetaldehyde + Nitrite + FMN + H2O (R00025, EC 1.13.12.16). Catalysed by nitronate monooxygenase: Awo_c19230.

## Modules complete in this genome
  Nitrogen fixation, nitrogen => ammonia (M00175)
